EMBL GEMs Aestuariivita atlantica 22II S11 z3: Tyrosine, Tryptophan, and Phenylalanine Metabolism
Organism: Aestuariivita atlantica 22II S11 z3
19 reactions and 26 genes.
The model file names no subsystems; reactions are grouped by the subsystem or pathway that their identifiers have in BiGG, VMH, KEGG or MetaCyc, so a group may be only a fragment of its pathway.

1. 3-deoxy-D-arabino-heptulosonate 7-phosphate synthetase, EC 2.5.1.54
   D-Erythrose 4-phosphate + H2O + Phosphoenolpyruvate -> 2-Dehydro-3-deoxy-D-arabino-heptonate 7-phosphate + Phosphate  (cytosol)
   Genes: WP_050529349.1

2. 3-dehydroquinate synthase, EC 4.2.3.4
   2-Dehydro-3-deoxy-D-arabino-heptonate 7-phosphate -> 3-Dehydroquinate + Phosphate  (cytosol)
   Genes: WP_050531518.1

3. 3-dehydroquinate dehydratase, irreversible, EC 4.2.1.10
   3-Dehydroquinate -> 3-Dehydroshikimate + H2O  (cytosol)
   Genes: WP_050531431.1

4. Shikimate dehydrogenase, EC 1.1.1.282
   3-Dehydroshikimate + H+ + Nicotinamide adenine dinucleotide phosphate - reduced <-> Nicotinamide adenine dinucleotide phosphate + Shikimate  (cytosol)
   Genes: WP_050529364.1 or WP_050530903.1

5. Shikimate kinase, EC 2.7.1.71
   ATP + Shikimate -> ADP + H+ + Shikimate 5-phosphate  (cytosol)
   Genes: WP_050531519.1

6. 3-phosphoshikimate 1-carboxyvinyltransferase, EC 2.5.1.19
   Phosphoenolpyruvate + Shikimate 5-phosphate <-> 5-O-(1-Carboxyvinyl)-3-phosphoshikimate + Phosphate  (cytosol)
   Genes: WP_050528917.1

7. Chorismate synthase, EC 4.2.3.5
   5-O-(1-Carboxyvinyl)-3-phosphoshikimate -> Chorismate + Phosphate  (cytosol)
   Genes: WP_050529511.1

8. Anthranilate synthase, EC 4.1.3.27
   Chorismate + L-Glutamine -> Anthranilate + L-Glutamate + H+ + Pyruvate  (cytosol)
   Genes: WP_050531462.1 and WP_050531464.1

9. Anthranilate phosphoribosyltransferase, EC 2.4.2.18
   Anthranilate + 5-Phospho-alpha-D-ribose 1-diphosphate -> Diphosphate + N-(5-Phospho-D-ribosyl)anthranilate  (cytosol)
   Genes: WP_050530566.1 or WP_050531465.1

10. Phosphoribosylanthranilate isomerase (irreversible), EC 5.3.1.24
   N-(5-Phospho-D-ribosyl)anthranilate -> 1-(2-Carboxyphenylamino)-1-deoxy-D-ribulose 5-phosphate  (cytosol)
   Genes: WP_050528926.1

11. Indole-3-glycerol-phosphate synthase, EC 4.1.1.48
   1-(2-Carboxyphenylamino)-1-deoxy-D-ribulose 5-phosphate + H+ -> C'-(3-Indolyl)-glycerol 3-phosphate + CO2 + H2O  (cytosol)
   Genes: WP_050531466.1

12. Tryptophan synthase (indoleglycerol phosphate), EC 4.2.1.20
   C'-(3-Indolyl)-glycerol 3-phosphate + L-Serine -> Glyceraldehyde 3-phosphate + H2O + L-Tryptophan  (cytosol)
   Genes: WP_050528928.1 and WP_050531901.1

13. Tryptophan synthase (indoleglycerol phosphate), EC 4.2.1.20
   C'-(3-Indolyl)-glycerol 3-phosphate -> Glyceraldehyde 3-phosphate + Indole  (cytosol)
   Genes: WP_050531901.1

14. Tryptophan synthase (indole), EC 4.2.1.20
   Indole + L-Serine -> H2O + L-Tryptophan  (cytosol)
   Genes: WP_050528928.1

15. Phenylalanine transaminase, EC 2.6.1.9
   2-Oxoglutarate + L-Phenylalanine <-> L-Glutamate + Phenylpyruvate  (cytosol)
   Genes: WP_050529889.1 or WP_050529985.1 or WP_050530227.1 or WP_050530483.1 or WP_050530503.1 or WP_050530509.1 or WP_050530738.1 or WP_082176325.1

16. Tyrosine transaminase, EC 2.6.1.1, 2.6.1.5, 2.6.1.57
   2-Oxoglutarate + L-Tyrosine <-> 3-(4-Hydroxyphenyl)pyruvate + L-Glutamate  (cytosol)
   Genes: WP_050529889.1 or WP_050529985.1 or WP_050530227.1 or WP_050530483.1 or WP_050530503.1 or WP_082176325.1

17. Chorismate mutase, EC 5.4.99.5
   Chorismate -> Prephenate  (cytosol)

18. Prephenate dehydrogenase, EC 1.3.1.12
   Nicotinamide adenine dinucleotide + Prephenate -> 3-(4-Hydroxyphenyl)pyruvate + CO2 + Nicotinamide adenine dinucleotide - reduced  (cytosol)
   Genes: WP_050528917.1 or WP_050530226.1

19. Prephenate dehydratase, EC 4.2.1.91
   H+ + Prephenate -> CO2 + H2O + Phenylpyruvate  (cytosol)
   Genes: WP_050530255.1

Genes: WP_050530566.1, WP_050531465.1, WP_050531462.1, WP_050531464.1, WP_050529511.1, WP_050529349.1, WP_050531518.1, WP_050531431.1, WP_050531466.1, WP_050529889.1, WP_050529985.1, WP_050530227.1, WP_050530483.1, WP_050530503.1, WP_050530509.1, WP_050530738.1, WP_082176325.1, WP_050528917.1, WP_050530226.1, WP_050530255.1, WP_050528926.1, WP_050529364.1, WP_050530903.1, WP_050531519.1, WP_050528928.1, WP_050531901.1